Organism: Allium sativum
Source: MapMan bin assignment (PLAZA 5.0)

ATPase component PIE1 (1):
Asa4G02378

Component SWC2 (2):
Asa5G05423 Asa5G05414

Component SWC6 (2):
Asa2G01985, Asa2G01241

Helicase component RVB (3):
Asa2G01134, Asa5G03231, Asa4G03842

Methylation reader component MBD9 (1):
Asa5G04814

Shared module (3):
Asa4G06070, Asa6G00843, Asa6G05141

MapMan bin: Chromatin organisation > nucleosome remodeling > SWR1 chromatin remodeling complex
Identifier: 12.4.4
Parent bin: Chromatin organisation > nucleosome remodeling
Child terms with annotated genes: Chromatin organisation > nucleosome remodeling > SWR1 chromatin remodeling complex > ATPase component PIE1 (1); Chromatin organisation > nucleosome remodeling > SWR1 chromatin remodeling complex > component SWC2 (2); Chromatin organisation > nucleosome remodeling > SWR1 chromatin remodeling complex > component SWC6 (2); Chromatin organisation > nucleosome remodeling > SWR1 chromatin remodeling complex > helicase component RVB (3); Chromatin organisation > nucleosome remodeling > SWR1 chromatin remodeling complex > methylation reader component MBD9 (1); Chromatin organisation > nucleosome remodeling > SWR1 chromatin remodeling complex > SWR1/NuA4-complexes shared module (3)
